Coenzyme metabolism > NAD/NADP biosynthesis > Preiss-Handler salvage pathway > nicotinamidase (NIC)
Spirodela polyrhiza, MapMan bin assignment (PLAZA 5.0)

Identifier: 7.9.2.1
Parent bin: Coenzyme metabolism > NAD/NADP biosynthesis > Preiss-Handler salvage pathway

Genes assigned to this bin (1):
- Spipo1G0045300
